Organism: Petunia axillaris
Source: MapMan bin assignment (PLAZA 5.0)

Genes assigned to this bin (2):
- Peaxi162Scf00284g01041
- Peaxi162Scf00801g00729

MapMan bin: Amino acid metabolism > biosynthesis > shikimate family > tryptophan > phosphoribosyanthranilate isomerase
Identifier: 4.1.5.3.3
Parent bin: Amino acid metabolism > biosynthesis > shikimate family > tryptophan
